Entner-Doudoroff pathway in Paraprevotella xylaniphila YIT 11841

Genome GCF_900683745.1 (Bacteroidota); 1 of 1 orthologous groups present.

- Eda, 2-keto-3-deoxy-6-phosphogluconate aldolase (COG0800; EC 4.1.2.14): E0E47_RS03285 (WP_008629215.1, 222 aa)
  2-dehydro-3-deoxy-6-phospho-D-gluconate = D-glyceraldehyde 3-phosphate + pyruvate
